L-methionine biosynthesis via de novo pathway in Kwoniella mangroviensis CBS 10435

Class: Amino-acid biosynthesis. Proteins placed by automatic annotation (unreviewed entries).

Sub-pathway: L-homoserine from L-aspartate
Step 3 of 3: homoserine dehydrogenase (EC 1.1.1.3). Genes: L486_03086 (A0A1B9ISS7)
  L-homoserine + NADP(+) = L-aspartate 4-semialdehyde + NADPH + H(+) [RHEA:15761]

Not placed at a step:
Other members. Genes: L486_02433 (A0A1B9IW47)
